Pathway: Carotenoid biosynthesis - Nitrobacter winogradskyi
KEGG pathway nwi00906
Organism: Nitrobacter winogradskyi (Prokaryotes > Bacteria > Alphaproteobacteria > Nitrobacter)
Derived from the reference map by orthology, which does not show that the pathway is active here.
Only part of this genome's gene assignments is listed here.
Class: Metabolism > Metabolism of terpenoids and polyketides

## Reactions
  Geranylgeranyl diphosphate => Prephytoene diphosphate. 2 Geranylgeranyl diphosphate <=> Diphosphate + Prephytoene diphosphate (R02065, EC 2.5.1.32). Catalysed by 15-cis-phytoene synthase: Nwi_1766.
  Prephytoene diphosphate => 15-cis-Phytoene. Prephytoene diphosphate <=> Diphosphate + 15-cis-Phytoene (R04218, EC 2.5.1.32). Catalysed by 15-cis-phytoene synthase: Nwi_1766.
  Prephytoene diphosphate => 15-cis-Phytoene. Prephytoene diphosphate <=> all-trans-Phytoene + Diphosphate (R07270, EC 2.5.1.32). Catalysed by 15-cis-phytoene synthase: Nwi_1766.
